Metabolic network maranas_iMA945 of Salmonella typhimurium (strain LT2 / SGSC1412 / ATCC 700720): one group of reactions.

- Dihydrodipicolinate synthase (DHDPS): pyruvate + L-aspartate 4-semialdehyde => H(+) + (S)-2,3-dihydrodipicolinate + 2 H2O [cytoplasm]. Genes: dapA
- Adenylosuccinate lyase (ADSL2r): 5-amino-1-(5-phospho-beta-D-ribosyl)imidazole-4-carboxamide + fumarate <=> (2S)-2-[5-amino-1-(5-phospho-beta-D-ribosyl)imidazole-4-carboxamido]succinate [cytoplasm]. Genes: purB
- Adenylsuccinate lyase (ADSL1r): N6-(1,2-Dicarboxyethyl)-AMP <=> AMP + 4 H(+) + fumarate [cytoplasm]. Genes: purB
- Ethanolamine ammonia-lyase (ETHAAL): ethanolamine => NH4(+) + acetaldehyde [cytoplasm]. Genes: eutB and eutC

Group: Lyases: carbon-nitrogen lyases (EC 4.3)
